DNA replication in Pontixanthobacter gangjinensis

Class: Genetic information processing. Proteins placed by automatic annotation (unreviewed entries).

Member: ribonucleoside-diphosphate reductase (EC 1.17.4.1). Genes: GRI36_03745 (A0A6I4SLI3), GRI36_03730 (A0A6I4SMD5)
  a 2'-deoxyribonucleoside 5'-diphosphate + [thioredoxin]-disulfide + H2O = a ribonucleoside 5'-diphosphate + [thioredoxin]-dithiol [RHEA:23252]
